One subsystem of EMBL GEMs Aquimarina longa SW024, a genome-scale metabolic model of Aquimarina longa SW024: 56 reactions and 47 genes.
The model file names no subsystems; reactions are grouped by the subsystem or pathway that their identifiers have in BiGG, VMH, KEGG or MetaCyc, so a group may be only a fragment of its pathway.

1. 5-dehydro-D-gluconate reductase, EC 1.1.1.69
   5-Dehydro-D-gluconate + H+ + NADPH <=> D-Gluconate + NADP+  (cytosol)
   Genes: WP_062062210.1

2. Arabinose-5-phosphate isomerase, EC 5.3.1.13
   D-Ribulose 5-phosphate <=> D-Arabinose 5-phosphate  (cytosol)
   Genes: WP_062053466.1

3. N-acetylmuramate 6-phosphate hydrolase, EC 4.2.1.126
   N-acetylmuramate 6-phosphate + H2O => N-Acetyl-D-glucosamine 6-phosphate + D-Lactate  (cytosol)
   Genes: WP_062060592.1

4. N-acetylmannosamine 6-phosphate epimerase, EC 5.1.3.9
   N-Acetyl-D-mannosamine 6-phosphate <=> N-Acetyl-D-glucosamine 6-phosphate  (cytosol)

5. Aldehyde dehydrogenase (acetaldehyde, NAD), EC 1.2.1.5
   Acetaldehyde + H2O + NAD+ => Acetate + 2 H+ + NADH  (cytosol)
   Genes: WP_062053102.1 or WP_062054608.1 or WP_062055749.1

6. N-acetyl-D-mannosamine kinase, EC 2.7.1.60
   N-Acetyl-D-mannosamine + ATP => N-Acetyl-D-mannosamine 6-phosphate + ADP + H+  (cytosol)

7. L-fucose isomerase, EC 5.3.1.3
   D Arabinose <=> D-Ribulose  (cytosol)
   Genes: WP_062057447.1

8. Beta-fructofuranosidase, EC 3.2.1.26
   H2O + Sucrose 6-phosphate => D-Fructose + D-Glucose 6-phosphate  (cytosol)

9. Xylose isomerase, EC 5.3.1.5
   D-Glucose <=> D-Fructose  (cytosol)

10. Phosphoglucomutase, EC 5.4.2.5
   D-Glucose 1-phosphate <=> D-Glucose 6-phosphate  (cytosol)
   Genes: WP_062062496.1

11. Glycerol-3-phosphate dehydrogenase (NADP), EC 1.1.1.94
   Glycerol 3-phosphate + NADP+ <=> Dihydroxyacetone phosphate + H+ + NADPH  (cytosol)
   Genes: WP_062055753.1

12. Tagatose-bisphosphate aldolase, EC 4.1.2.40
   D-Tagatose 1,6-biphosphate <=> Dihydroxyacetone phosphate + Glyceraldehyde 3-phosphate  (cytosol)

13. Glycerol-3-phosphatase, EC 3.1.3.21
   Glycerol 3-phosphate + H2O => Glycerol + Phosphate  (cytosol)
   Genes: WP_062053991.1

14. Glucosamine-6-phosphate deaminase, EC 3.5.99.6
   D-Glucosamine 6-phosphate + H2O => D-Fructose 6-phosphate + Ammonium  (cytosol)
   Genes: WP_062061000.1

15. Mannose-6-phosphate isomerase, EC 5.3.1.8
   D-Mannose 6-phosphate <=> D-Fructose 6-phosphate  (cytosol)
   Genes: WP_062054211.1 or WP_062055046.1 or WP_062055053.1 or WP_062059577.1 or WP_062062192.1

16. D-galactose 1-phosphatase, EC 3.1.3.94
   Alpha-D-Galactose 1-phosphate + H2O => D-Galactose + Phosphate  (periplasm)
   Genes: WP_062058405.1

17. A-galactosidase (melibiose), EC 3.2.1.22
   H2O + Melibiose => D-Galactose + D-Glucose  (cytosol)
   Genes: WP_062058400.1

18. Galactokinase, EC 2.7.1.6
   ATP + D-Galactose <=> ADP + Alpha-D-Galactose 1-phosphate + H+  (cytosol)
   Genes: WP_062062991.1

19. UDPglucose--hexose-1-phosphate uridylyltransferase, EC 2.7.7.12
   Alpha-D-Galactose 1-phosphate + UDPglucose <=> D-Glucose 1-phosphate + UDPgalactose  (cytosol)
   Genes: WP_062062616.1

20. UDPglucose 4-epimerase, EC 5.1.3.2
   UDPglucose <=> UDPgalactose  (cytosol)
   Genes: WP_062054406.1 or WP_062056185.1 or WP_062056762.1 or WP_062059736.1 or WP_062061316.1

21. Hydroxypyruvate reductase (NADH), EC 1.1.1.81
   H+ + Hydroxypyruvate + NADH => (R)-Glycerate + NAD+  (cytosol)
   Genes: WP_062053813.1 or WP_062054218.1 or WP_062058029.1

22. Ketoinositol reductase
   Myo-Inositol + NADP+ <=> H+ + NADPH + 2-Inosose  (cytosol)
   Genes: WP_062059634.1

23. Lacaldehyde reductase (S-propane-1,2-diol forming), EC 1.1.1.77
   H+ + L-Lactaldehyde + NADH <=> (S)-Propane-1,2-diol + NAD+  (cytosol)
   Genes: WP_062053102.1

24. 2-methylcitrate dehydratase, EC 4.2.1.79
   2-Methylcitrate => Cis-2-Methylaconitate + H2O  (cytosol)

25. 2-methylisocitrate dehydratase, EC 4.2.1.99
   Cis-2-Methylaconitate + H2O <=> Methylisocitrate  (cytosol)
   Genes: WP_062058581.1

26. Maltodextrin glucosidase (maltoheptaose), EC 3.2.1.20
   H2O + Maltoheptaose => D-Glucose + Maltohexaose  (cytosol)
   Genes: WP_062058400.1

27. Maltodextrin glucosidase (maltohexaose), EC 3.2.1.20
   H2O + Maltohexaose => D-Glucose + Maltopentaose  (cytosol)
   Genes: WP_062058400.1

28. Maltodextrin glucosidase (maltopentaose), EC 3.2.1.74
   H2O + Maltopentaose => D-Glucose + Maltotetraose  (cytosol)
   Genes: WP_062058400.1

29. Maltodextrin glucosidase (maltotetraose)
   H2O + Maltotetraose => D-Glucose + Maltotriose  (cytosol)
   Genes: WP_062058400.1

30. Maltodextrin glucosidase (maltotriose), EC 3.2.1.20
   H2O + Maltotriose => D-Glucose + Maltose  (cytosol)
   Genes: WP_062058400.1

31. Methylmalonyl-CoA mutase
   Succinyl-CoA => (S)-Methylmalonyl-CoA  (cytosol)
   Genes: WP_062060752.1

32. Methylmalonyl-CoA decarboxylase, EC 4.1.1.9
   H+ + (S)-Methylmalonyl-CoA => CO2 + Propanoyl-CoA  (cytosol)

33. Pyruvate synthase
   2-Oxobutanoate + CoA + Ferredoxin (oxidized form 4:2) <=> CO2 + H+ + Propanoyl-CoA + Ferredoxin (reduced form 4:2)  (cytosol)

34. 4-methyl-2-oxopentaoate dehydrogenase (ferredoxin)
   4-Methyl-2-oxopentanoate + CoA + Ferredoxin (oxidized form 4:2) <=> CO2 + H+ + Isovaleryl-CoA + Ferredoxin (reduced form 4:2)  (cytosol)

35. 3-methyl-2-oxopentanoate dehydrogenase (ferredoxin)
   (S)-3-Methyl-2-oxopentanoate + CoA + Ferredoxin (oxidized form 4:2) <=> CO2 + H+ + 2-Methylbutanoyl-CoA + Ferredoxin (reduced form 4:2)  (cytosol)

36. 3-oxoacid CoA-transferase (Succinyl-CoA: 3-methylbutanoate)
   Succinyl-CoA + 3-Methylbutanoic acid <=> Succinate + Isovaleryl-CoA  (cytosol)

37. Phosphate acetyltransferase, EC 2.3.1.8
   Phosphate + Propanoyl-CoA => CoA + Propanoyl phosphate  (cytosol)
   Genes: WP_062055199.1

38. Propionate kinase, EC 2.7.2.15
   ADP + Propanoyl phosphate <=> ATP + Propionate (n-C3:0)  (cytosol)
   Genes: WP_062055201.1

39. Acetate-CoA ligase (ADP-forming), EC 6.2.1.13
   ATP + CoA + Propionate (n-C3:0) => ADP + Phosphate + Propanoyl-CoA  (cytosol)
   Genes: WP_062054938.1

40. Methylmalonyl-CoA epimerase, EC 5.1.99.1
   (R)-Methylmalonyl-CoA <=> (S)-Methylmalonyl-CoA  (cytosol)
   Genes: WP_082422609.1

41. Methylmalonyl-CoA mutase, EC 5.4.99.2
   Succinyl-CoA => (R)-Methylmalonyl-CoA  (cytosol)
   Genes: WP_062060752.1

42. Phenylacetate-CoA ligase, EC 6.2.1.30
   ATP + CoA + Phenylacetic acid => AMP + Phenylacetyl-CoA + Diphosphate  (cytosol)
   Genes: WP_062054900.1

43. Ring 1,2-phenylacetyl-CoA epoxidase (NADPH)
   H+ + NADPH + O2 + Phenylacetyl-CoA => H2O + NADP+ + Ring 1,2-epoxyphenylacetyl-CoA  (cytosol)

44. Ring 1,2-epoxyphenylacetyl-CoA isomerase (oxepin-CoA forming)
   Ring 1,2-epoxyphenylacetyl-CoA <=> 2-oxepin-2(3H)-ylideneacetyl-CoA  (cytosol)
   Genes: WP_062052742.1

45. Oxepin-CoA hydrolase/ 3-oxo-5,6-dehydrosuberyl-CoA semialdehyde dehydrogenase (NADP+)
   2-oxepin-2(3H)-ylideneacetyl-CoA + 2 H2O + NADP+ => 3-oxo-5,6-dehydrosuberyl-CoA + 2 H+ + NADPH  (cytosol)
   Genes: WP_062052752.1

46. 3-oxo-5,6-dehydrosuberyl-CoA thiolase, EC 2.3.1.223
   3-oxo-5,6-dehydrosuberyl-CoA + CoA => 2,3-dehydroadipyl-CoA + Acetyl-CoA  (cytosol)
   Genes: WP_062052742.1 and WP_062052750.1

47. 2,3-dehydroadipyl-CoA hydratase, EC 4.2.1.17
   2,3-dehydroadipyl-CoA + H2O <=> (3S)-3-Hydroxyadipyl-CoA  (cytosol)
   Genes: WP_062052644.1

48. 3-hydroxyadipyl-CoA dehydrogenase (NAD+), EC 1.1.1.35
   (3S)-3-Hydroxyadipyl-CoA + NAD+ <=> H+ + NADH + 3-Oxoadipyl-CoA  (cytosol)

49. Phosphofructokinase, EC 2.7.1.56
   ATP + D-Tagatose 6-phosphate => ADP + H+ + D-Tagatose 1,6-biphosphate  (cytosol)
   Genes: WP_062054431.1 or WP_062055605.1 or WP_062060356.1

50. Phosphoglycolate phosphatase, EC 3.1.3.18
   2-Phosphoglycolate + H2O => Glycolate + Phosphate  (cytosol)
   Genes: WP_062053028.1

51. Phosphomannomutase, EC 5.4.2.8
   D-Mannose 1-phosphate <=> D-Mannose 6-phosphate  (cytosol)
   Genes: WP_062054908.1 or WP_062059062.1

52. Mannose 6-phosphate phosphatase
   H2O + D-Mannose 6-phosphate => D-Mannose + Phosphate  (cytosol)
   Genes: WP_062053991.1

53. Hexokinase (D-mannose:ATP), EC 2.7.1.7
   ATP + D-Mannose => ADP + H+ + D-Mannose 6-phosphate  (cytosol)

54. Taurine dioxygenase, EC 1.14.11.17
   2-Oxoglutarate + O2 + Taurine => Aminoacetaldehyde + CO2 + H+ + Sulfite + Succinate  (cytosol)
   Genes: WP_062058124.1

55. Ribose 5-phosphate phosphatase
   H2O + Alpha-D-Ribose 5-phosphate => Phosphate + D-Ribose  (cytosol)
   Genes: WP_062053991.1

56. Ribokinase, EC 2.7.1.15
   ATP + D-Ribose => ADP + H+ + Alpha-D-Ribose 5-phosphate  (cytosol)

Genes: WP_062062210.1, WP_062053466.1, WP_062054938.1, WP_062060592.1, WP_062053102.1, WP_062054608.1, WP_062055749.1, WP_062057447.1, WP_062052644.1, WP_062055753.1, WP_062053991.1, WP_062061000.1, WP_062058405.1, WP_062062991.1, WP_062058400.1, WP_062053813.1, WP_062054218.1, WP_062058029.1, WP_062059634.1, WP_062054211.1, WP_062055046.1, WP_062055053.1, WP_062059577.1, WP_062062192.1, WP_062058581.1, WP_082422609.1, WP_062060752.1, WP_062052752.1, WP_062052742.1, WP_062052750.1, WP_062054900.1, WP_062054431.1, WP_062055605.1, WP_062060356.1, WP_062053028.1, WP_062062496.1, WP_062054908.1, WP_062059062.1, WP_062055201.1, WP_062055199.1, WP_062058124.1, WP_062054406.1, WP_062056185.1, WP_062056762.1, WP_062059736.1, WP_062061316.1, WP_062062616.1

Subsystem: Alternate Carbon Metabolism